F751_3976 targets
Auxenochlorella protothecoides, PlantRegMap

Product: Transcription factor LAF1
Method: promoter scan with the factor's binding motif, no further support

Genes with the motif in their promoter (26):
F751_0115, F751_0125, F751_0191, F751_0192, F751_0499, F751_0952, F751_1063, F751_2249, F751_3451, F751_3452, F751_3903, F751_4037, F751_4038, F751_4075, F751_4836, F751_4938, F751_5141, F751_5142, F751_5162, F751_5163, F751_5420, F751_5613, F751_5614, F751_6011, F751_6095,
F751_6992
